Organism: Castanea mollissima
Source: PlantRegMap (part 1 of 2)

Genes with the motif in their promoter (1938):
g28505, g62701, maker-scaffold07094-snap-gene-0.10, augustus_masked-scaffold01123-abinit-gene-0.9, g13552, g48005, g30456, g29651, g65354, maker-scaffold01532-augustus-gene-0.22, g3870, maker-scaffold05997-snap-gene-0.15, g30078, g69260, g76869, maker-scaffold10852-snap-gene-0.15, g57090, g63076, augustus_masked-scaffold03383-abinit-gene-0.4, augustus_masked-scaffold06916-abinit-gene-0.0, g34928, g72006, g31616, g35737, g52383,
augustus_masked-scaffold00369-abinit-gene-0.4, g50768, g31672, g42854, g62381, snap_masked-scaffold32471-abinit-gene-0.1, g32452, augustus_masked-scaffold00456-abinit-gene-0.1, g50298, g10725, maker-scaffold00223-snap-gene-0.22, g17481, maker-scaffold02212-augustus-gene-0.22, g26556, g37412, g17475, maker-scaffold02022-augustus-gene-0.19, g70090, g21665, g13715, g58505, maker-scaffold08364-snap-gene-0.15, g47226, maker-scaffold04049-augustus-gene-0.18, g22083,
maker-scaffold12020-snap-gene-0.9, g47111, g8580, g63056, g51989, g607, g14725, maker-scaffold11969-augustus-gene-0.7, maker-scaffold00833-augustus-gene-0.45, g60599, maker-scaffold00863-snap-gene-0.34, snap_masked-scaffold37810-abinit-gene-0.0, augustus_masked-scaffold15223-abinit-gene-0.5, g60692, g79430, g1305, g27935, g12716, g39355, g42393, maker-scaffold04102-augustus-gene-0.32, g12397, augustus_masked-scaffold08433-abinit-gene-0.0, maker-scaffold06988-augustus-gene-0.5, maker-scaffold11226-augustus-gene-0.11,
maker-scaffold08237-snap-gene-0.16, maker-scaffold15007-augustus-gene-0.5, g76245, g8159, g18111, g5879, maker-scaffold06421-snap-gene-0.11, g7668, g13694, maker-scaffold08593-snap-gene-0.14, g34080, maker-scaffold00043-snap-gene-0.54, maker-scaffold19743-snap-gene-0.5, maker-scaffold02939-snap-gene-0.18, g61919, g5260, g68651, maker-scaffold04298-augustus-gene-0.15, g52346, maker-scaffold07172-augustus-gene-0.9, g72043, g38709, g62376, g38692, g5119,
g27603, g53515, g36727, snap_masked-scaffold02287-abinit-gene-0.13, g32231, g65808, augustus_masked-scaffold00315-abinit-gene-1.6, maker-scaffold01512-snap-gene-0.32, g4758, snap_masked-scaffold04915-abinit-gene-0.3, g33570, g61304, g34134, g67712, g54760, augustus_masked-scaffold03346-abinit-gene-0.7, maker-scaffold00592-snap-gene-1.10, g14405, g32768, g8831, augustus_masked-scaffold04062-abinit-gene-0.5, g14338, g68961, augustus_masked-scaffold03334-abinit-gene-0.8, g1317,
g13275, g1724, maker-scaffold14053-augustus-gene-0.7, g74381, g11428, augustus_masked-scaffold22211-abinit-gene-0.0, g39288, g29280, g73465, g30350, g24701, augustus_masked-scaffold03703-abinit-gene-0.3, g32539, g14385, maker-scaffold02137-augustus-gene-0.19, g41080, g71372, g9832, g17153, g24149, maker-scaffold06331-snap-gene-0.21, g48703, g70924, g9000, g10860,
g21457, g48499, maker-scaffold01313-augustus-gene-0.43, g58235, g40076, g13220, augustus_masked-scaffold07920-abinit-gene-0.0, g30491, g47800, g42090, g13137, g27449, maker-scaffold18271-snap-gene-0.7, g13153, g7430, g76959, g60030, g41081, g76886, g47595, g60194, g15397, g34141, g15102, snap_masked-scaffold00557-abinit-gene-1.11,
g65209, g67821, maker-scaffold18334-snap-gene-0.5, augustus_masked-scaffold02383-abinit-gene-0.6, maker-scaffold07854-snap-gene-0.22, maker-scaffold01228-snap-gene-0.69, g9453, g69493, g17556, g41718, g50873, maker-scaffold10872-snap-gene-0.10, g72098, maker-scaffold04299-snap-gene-0.25, g67275, g33259, g55363, g52665, g45564, maker-scaffold18391-snap-gene-0.7, g30635, maker-scaffold00786-snap-gene-0.56, snap_masked-scaffold20303-abinit-gene-0.3, g69294, maker-scaffold00890-augustus-gene-0.32,
g62296, g61207, g24271, g1146, g1287, g75349, g29354, g39405, g16614, g43819, maker-scaffold00381-augustus-gene-0.35, g3809, g36112, g35005, g43948, maker-scaffold01086-snap-gene-0.28, g4722, snap_masked-scaffold02963-abinit-gene-0.8, maker-scaffold00083-snap-gene-0.36, g8737, maker-scaffold05734-augustus-gene-0.15, g45157, g16695, g7492, g2773,
g23582, g21422, maker-scaffold01446-snap-gene-0.46, augustus_masked-scaffold00370-abinit-gene-1.0, g6273, g13028, g6510, g37050, maker-scaffold00273-snap-gene-0.25, augustus_masked-scaffold05058-abinit-gene-0.7, g31365, maker-scaffold00738-augustus-gene-0.31, g21744, g38939, g21691, g69192, g45060, maker-scaffold03209-augustus-gene-0.19, g45654, g9423, g11582, g52503, maker-scaffold09781-augustus-gene-0.13, g64175, g4166,
g16155, g23561, g30775, g69194, augustus_masked-scaffold06469-abinit-gene-0.2, augustus_masked-scaffold00563-abinit-gene-1.1, g33779, g39969, maker-scaffold14426-augustus-gene-0.5, g24647, g12565, maker-scaffold00281-snap-gene-1.13, maker-scaffold01949-snap-gene-0.27, g5897, g50802, g75771, g79230, g40115, maker-scaffold03992-snap-gene-0.6, maker-scaffold16890-augustus-gene-0.1, maker-scaffold15074-augustus-gene-0.3, g8195, g57804, g51274, maker-scaffold00011-augustus-gene-0.27,
maker-scaffold04132-augustus-gene-0.10, g14681, g31673, g42657, g9293, maker-scaffold02322-snap-gene-0.50, maker-scaffold04764-augustus-gene-0.14, maker-scaffold00818-snap-gene-0.61, g22433, maker-scaffold04070-augustus-gene-0.9, g32306, g54216, maker-scaffold03245-snap-gene-0.12, g37612, maker-scaffold01935-snap-gene-0.30, g592, g57651, maker-scaffold00010-snap-gene-0.38, g12362, g56969, g61453, augustus_masked-scaffold05578-abinit-gene-0.6, maker-scaffold02382-augustus-gene-0.24, g27683, g48892,
g593, g69492, maker-scaffold00451-augustus-gene-0.25, g63350, g77551, g56801, g57265, g77982, g19032, augustus_masked-scaffold05134-abinit-gene-0.4, g34171, augustus_masked-scaffold22452-abinit-gene-0.0, g17353, g32667, g18338, g33248, snap_masked-scaffold10351-abinit-gene-0.7, g31644, g22714, g19073, g30798, maker-scaffold14113-snap-gene-0.5, g42944, snap_masked-scaffold00470-abinit-gene-0.45, maker-scaffold05481-augustus-gene-0.11,
maker-scaffold00878-augustus-gene-0.35, g28664, g6117, g15821, g37290, maker-scaffold00354-snap-gene-0.42, g61761, g60782, g73000, maker-scaffold08186-snap-gene-0.11, maker-scaffold00848-snap-gene-0.42, g57559, augustus_masked-scaffold38732-abinit-gene-0.0, g45159, g74402, maker-scaffold00918-augustus-gene-0.38, snap_masked-scaffold18730-abinit-gene-0.1, g71322, g69491, g49968, g5948, g16111, g62474, g24725, maker-scaffold03926-augustus-gene-0.24,
maker-scaffold38747-snap-gene-0.2, maker-scaffold21132-augustus-gene-0.2, g38494, g5183, g10093, g22485, g58098, g34068, g29037, snap_masked-scaffold01029-abinit-gene-0.21, maker-scaffold00456-snap-gene-0.35, augustus_masked-scaffold06441-abinit-gene-0.0, g28842, g21404, g6291, g9143, g46346, g18303, augustus_masked-scaffold13856-abinit-gene-0.0, g48737, g39894, g5708, maker-scaffold06462-augustus-gene-0.9, maker-scaffold10673-augustus-gene-0.10, g11078,
g16165, maker-scaffold19633-augustus-gene-0.4, g7317, g14271, g60524, g60555, g50723, g73813, g12290, g43847, g60059, maker-scaffold00027-augustus-gene-0.29, g72912, g40426, maker-scaffold02707-snap-gene-0.27, g1985, g67476, g62476, g11154, g24276, g45007, g43226, g9195, snap_masked-scaffold00904-abinit-gene-0.33, g19858,
maker-scaffold00213-snap-gene-0.37, g2442, g27653, augustus_masked-scaffold03557-abinit-gene-0.3, augustus_masked-scaffold17943-abinit-gene-0.0, g61814, g45899, g63195, g5108, g7097, maker-scaffold05007-augustus-gene-0.17, maker-scaffold03141-augustus-gene-0.18, g52267, augustus_masked-scaffold13036-abinit-gene-0.1, g3648, augustus_masked-scaffold18905-abinit-gene-0.0, maker-scaffold01100-snap-gene-0.37, g20124, g44102, g54704, maker-scaffold02115-augustus-gene-0.17, g13696, g21081, g54450, g19718,
g33066, g20135, g37945, maker-scaffold06495-augustus-gene-0.10, g66770, g17016, maker-scaffold16379-augustus-gene-0.2, g8095, g60794, maker-scaffold07830-snap-gene-0.14, g43566, g40672, g66944, augustus_masked-scaffold03152-abinit-gene-0.1, g34626, g51532, augustus_masked-scaffold13334-abinit-gene-0.0, g1214, g3331, maker-scaffold00572-augustus-gene-1.7, g36414, augustus_masked-scaffold14916-abinit-gene-0.1, g15680, maker-scaffold01099-snap-gene-0.47, snap_masked-scaffold02772-abinit-gene-0.12,
maker-scaffold09796-augustus-gene-0.6, g68497, augustus_masked-scaffold16726-abinit-gene-0.1, g38109, g2488, g25251, augustus_masked-scaffold10996-abinit-gene-0.1, g9326, augustus_masked-scaffold08173-abinit-gene-0.1, g60861, g24979, g17549, g48318, g9130, maker-scaffold00104-snap-gene-0.34, g1024, g17835, g65706, maker-scaffold04404-snap-gene-0.14, g68291, g39542, g33942, g39950, g65004, g74718,
g20413, g61157, g10577, g32982, g47801, g59691, g9001, g41587, maker-scaffold00276-snap-gene-1.9, g53317, g73590, g55605, g30127, maker-scaffold00255-augustus-gene-0.40, maker-scaffold08037-augustus-gene-0.8, g61066, g57975, maker-scaffold07830-snap-gene-0.15, g50056, g44337, g32027, g14327, g72899, g54683, g67600,
augustus_masked-scaffold23039-abinit-gene-0.0, g77248, g12704, augustus_masked-scaffold05173-abinit-gene-0.4, augustus_masked-scaffold07291-abinit-gene-0.4, maker-scaffold00813-snap-gene-0.50, g11320, g67585, augustus_masked-scaffold01167-abinit-gene-0.1, snap_masked-scaffold13774-abinit-gene-0.12, maker-scaffold07952-augustus-gene-0.12, g45145, g2692, g15242, g29854, maker-scaffold05190-snap-gene-0.18, g75856, g46776, g17308, maker-scaffold00479-snap-gene-0.43, maker-scaffold00412-augustus-gene-0.27, g54118, snap_masked-scaffold04125-abinit-gene-0.9, g2378, g22431,
g31514, g3666, g57894, g49834, g11841, g15983, g71496, g65624, g30921, maker-scaffold02119-snap-gene-0.34, g60944, maker-scaffold02551-augustus-gene-0.30, g11345, g16515, g42806, g710, snap_masked-scaffold00587-abinit-gene-1.6, g51317, g17565, g29595, g30401, g55418, augustus_masked-scaffold06301-abinit-gene-0.2, g43790, g6511,
g10404, g15629, g24332, g24657, augustus_masked-scaffold12172-abinit-gene-0.0, augustus_masked-scaffold00190-abinit-gene-1.0, g19988, maker-scaffold00528-snap-gene-0.38, g19458, g22488, augustus_masked-scaffold07365-abinit-gene-0.0, g65025, maker-scaffold01029-snap-gene-0.37, maker-scaffold00305-augustus-gene-0.32, g56235, g59172, augustus_masked-scaffold07047-abinit-gene-0.2, maker-scaffold31775-snap-gene-0.3, maker-scaffold00708-augustus-gene-0.37, g48285, g78600, g50589, g42240, g75144, g8264,
augustus_masked-scaffold00423-abinit-gene-0.3, g63043, g48952, g71617, g45065, g53035, g37740, maker-scaffold00833-snap-gene-0.48, g29682, g9037, g55373, g71680, g34672, g16210, g45445, maker-scaffold01448-snap-gene-0.27, maker-scaffold00574-augustus-gene-0.29, g63732, g60718, g43288, maker-scaffold01117-augustus-gene-0.29, g27943, g25531, g43503, g34317,
maker-scaffold04217-snap-gene-0.24, g36432, augustus_masked-scaffold19442-abinit-gene-0.0, snap_masked-scaffold04124-abinit-gene-0.13, g52729, g15170, g55143, g56451, g14144, g48603, g24904, g11007, g17124, g11250, g30693, g6100, maker-scaffold03928-snap-gene-0.21, g61999, augustus_masked-scaffold14081-abinit-gene-0.3, g79920, g25474, g8444, g54803, maker-scaffold00346-snap-gene-0.52, g58969,
g56927, maker-scaffold00051-augustus-gene-0.23, g48496, g47088, g1139, g3242, g36018, g34645, g27483, maker-scaffold15254-snap-gene-0.3, g12268, g21324, maker-scaffold00553-snap-gene-0.47, g45983, g79043, g36142, g29669, maker-scaffold06925-snap-gene-0.10, g54542, augustus_masked-scaffold30638-abinit-gene-0.1, g37521, g29284, g49352, g34896, g20322,
maker-scaffold06995-augustus-gene-0.15, g8993, g2774, g8994, g40107, snap_masked-scaffold00836-abinit-gene-0.20, g68875, g55268, maker-scaffold00285-snap-gene-0.39, g68566, g77985, g70204, g69883, maker-scaffold04039-augustus-gene-0.15, maker-scaffold00242-augustus-gene-1.16, snap_masked-scaffold15767-abinit-gene-0.3, g60232, g45644, maker-scaffold21782-augustus-gene-0.2, g59210, g8288, maker-scaffold07975-augustus-gene-0.14, g56389, maker-scaffold25421-snap-gene-0.3, snap_masked-scaffold21616-abinit-gene-0.2,
maker-scaffold29388-augustus-gene-0.4, g31192, g64598, g75742, g4275, snap_masked-scaffold02102-abinit-gene-0.16, g53720, g60800, g34394, maker-scaffold08371-snap-gene-0.7, maker-scaffold01326-snap-gene-0.28, g35264, augustus_masked-scaffold05569-abinit-gene-0.0, g33477, g1561, g77655, g34318, g3398, g43428, maker-scaffold01532-augustus-gene-0.21, g24413, g11028, maker-scaffold02152-augustus-gene-0.14, g25950, maker-scaffold07129-snap-gene-0.11,
maker-scaffold25778-snap-gene-0.2, g10149, g63765, g11751, augustus_masked-scaffold33997-abinit-gene-0.0, g14758, augustus_masked-scaffold15354-abinit-gene-0.1, g48866, maker-scaffold06262-snap-gene-0.13, g58383, g32934, g20545, maker-scaffold07132-augustus-gene-0.18, g36212, g66374, g60645, g63714, maker-scaffold00718-augustus-gene-0.45, maker-scaffold15072-snap-gene-0.8, maker-scaffold01506-augustus-gene-0.29, g66205, maker-scaffold05982-snap-gene-0.22, augustus_masked-scaffold27886-abinit-gene-0.1, g35202, augustus_masked-scaffold06260-abinit-gene-0.0,
g3584, g55502, g73417, g49381, g74395, maker-scaffold07067-augustus-gene-0.6, g64344, g60810, augustus_masked-scaffold16499-abinit-gene-0.0, g35066, g38026, g13471, g383, g56083, g54240, g49278, g39333, g12487, g68990, g64104, snap_masked-scaffold09318-abinit-gene-0.11, g12217, g34069, maker-scaffold07386-snap-gene-0.11, g48699,
maker-scaffold13828-augustus-gene-0.5, g57104, g27597, maker-scaffold06172-snap-gene-0.17, g55997, g53491, maker-scaffold00618-snap-gene-0.45, g39794, g74024, g22823, g24349, maker-scaffold06021-snap-gene-0.7, maker-scaffold14599-augustus-gene-0.4, g61079, g1615, maker-scaffold02173-snap-gene-0.28, g33883, g17366, g36709, augustus_masked-scaffold00010-abinit-gene-1.9, g51796, maker-scaffold02492-augustus-gene-0.23, g20141, g45704, g25290,
g23419, g64179, augustus_masked-scaffold01056-abinit-gene-0.7, augustus_masked-scaffold00164-abinit-gene-0.0, g22123, g27990, g74954, maker-scaffold02393-snap-gene-0.27, g5540, g36205, g47107, g13342, g46591, maker-scaffold27214-augustus-gene-0.3, g64543, g77895, g78584, g35109, g32582, g79192, g6866, g64251, maker-scaffold02355-snap-gene-0.15, snap_masked-scaffold08115-abinit-gene-0.8, maker-scaffold12542-snap-gene-0.8,
g19607, g77548, g55471, g36376, g70163, g46575, g38517, g34286, g19283, augustus_masked-scaffold00930-abinit-gene-0.13, maker-scaffold01189-augustus-gene-0.31, maker-scaffold12304-snap-gene-0.12, maker-scaffold00200-snap-gene-1.6, g33980, maker-scaffold04077-snap-gene-0.7, g12358, g69385, g39660, g43691, g12911, g60279, g45181, g45199, g22121, g73292,
augustus_masked-scaffold10604-abinit-gene-0.1, maker-scaffold12048-snap-gene-0.1, g14241, g32591, maker-scaffold06488-snap-gene-0.11, g29000, g5998, g53120, augustus_masked-scaffold00986-abinit-gene-0.8, g32032, g34846, g1109, maker-scaffold19815-augustus-gene-0.2, maker-scaffold04230-snap-gene-0.20, g1307, maker-scaffold04952-augustus-gene-0.21, augustus_masked-scaffold03265-abinit-gene-0.0, g77810, g22967, augustus_masked-scaffold06055-abinit-gene-0.5, g12915, g36045, maker-scaffold20706-snap-gene-0.6, g64442, maker-scaffold00563-augustus-gene-0.18,
g2815, g38102, g67958, g23976, g42073, g41853, g7028, augustus_masked-scaffold00444-abinit-gene-1.1, g46087, g63703, g20700, g15518, maker-scaffold08813-snap-gene-0.8, g75895, g14250, g10373, g2388, g32023, g32441, g1169, g16099, g8266, g6134, augustus_masked-scaffold02580-abinit-gene-0.9, maker-scaffold14174-augustus-gene-0.4,
g74183, g40484, g26765, g4576, maker-scaffold00873-snap-gene-0.38, g43856, g3113, augustus_masked-scaffold06268-abinit-gene-0.3, maker-scaffold00154-augustus-gene-1.28, augustus_masked-scaffold38861-abinit-gene-0.1, g69382, g47793, g53509, g58196, g52399, g79902, g67999, g76986, maker-scaffold03258-augustus-gene-0.20, g48164, g33412, g13902, augustus_masked-scaffold02135-abinit-gene-0.2, g53565, g644,
g39136, g21477, augustus_masked-scaffold01120-abinit-gene-0.15, g57783, maker-scaffold01276-augustus-gene-0.31, g15469, g31614, g21877, g42186, snap_masked-scaffold02219-abinit-gene-0.22, g2383, augustus_masked-scaffold03173-abinit-gene-0.1, g394, g1167, g2021, g62414, g11423, augustus_masked-scaffold06153-abinit-gene-0.3, maker-scaffold04175-snap-gene-0.22, g19799, g24314, g69464, augustus_masked-scaffold04812-abinit-gene-0.4, maker-scaffold10062-snap-gene-0.11, maker-scaffold07150-snap-gene-0.5,
g11894, g47807, maker-scaffold00759-snap-gene-0.63, augustus_masked-scaffold11798-abinit-gene-0.1, g12231, g17307, g73592, g33686, maker-scaffold00819-augustus-gene-0.46, maker-scaffold01269-snap-gene-0.44, snap_masked-scaffold01219-abinit-gene-0.11, augustus_masked-scaffold11712-abinit-gene-0.1, g42879, g61723, g75281, g34872, g38551, g11997, g40102, maker-scaffold01097-snap-gene-0.45, g39454, g53962, maker-scaffold09719-snap-gene-0.6, g35680, maker-scaffold00063-snap-gene-0.34,
maker-scaffold05838-augustus-gene-0.2, g57888, maker-scaffold01442-augustus-gene-0.24, g43387, g49145, augustus_masked-scaffold00563-abinit-gene-0.5, g40930, g12498, g12319, augustus_masked-scaffold06655-abinit-gene-0.0, g29897, g48719, g47722, g42980, g45592, augustus_masked-scaffold10114-abinit-gene-0.1, g44719, g4125, g65297, g50560, augustus_masked-scaffold01272-abinit-gene-0.3, maker-scaffold35216-augustus-gene-0.2, g56742, maker-scaffold10109-snap-gene-0.15, maker-scaffold02027-augustus-gene-0.36

Regulon: maker-scaffold01324-augustus-gene-0.44 targets
